Organism: Betta splendens. Proteins placed by automatic annotation (unreviewed entries).

Member: palmitoyl-CoA hydrolase (EC 3.1.2.2). Genes: LOC114844392 (A0A6P7L0X4)
  hexadecanoyl-CoA + H2O = hexadecanoate + CoA + H(+) [RHEA:16645]
  tetradecanoyl-CoA + H2O = tetradecanoate + CoA + H(+) [RHEA:40119]
  dodecanoyl-CoA + H2O = dodecanoate + CoA + H(+) [RHEA:30135]
  butanoyl-CoA + H2O = butanoate + CoA + H(+) [RHEA:40111]
Other members. Genes: si:ch211-212o1.2 (A0A6P7MQP2), peds1 (A0A6P7MY72)

Pathway: fatty acid metabolism (lipid metabolism) in Betta splendens.
